Galactose metabolism in Mycoplasmopsis alligatoris A21JP2

Class: Carbohydrate metabolism. Proteins placed by automatic annotation (unreviewed entries).

Member: UDP-glucose 4-epimerase (EC 5.1.3.2). Genes: galE (MALL_0225, D4XW30)
  UDP-alpha-D-glucose = UDP-alpha-D-galactose [RHEA:22168]
